Path2Models BMID000000141994: Insect hormone biosynthesis
Organism: Oceanimonas sp. (strain GK1)
1 reaction.
The model assigns no subsystems; reactions are grouped by the KEGG pathway of their KEGG reaction, so a group may be only a fragment of its pathway. Arrows are two-way because the pipeline did not curate directions.

1. 2-trans,6-trans-farnesol:NADP+ 1-oxidoreductase (MNXR7098_i), EC 1.1.1.216
   H(+) + (2E,6E)-farnesal + NADPH <-> (2E,6E)-farnesol + NADP(+)  (intracellular)